Complex: Predicted complex CHD1-RPS24-RRBP1-RRP12 and others
Organism: Homo sapiens
Complex Portal accession: CPX-18034

Components:
- CHD1 (ATP-dependent chromatin remodeler CHD1, UniProt O14646)
- RPS24 (Small ribosomal subunit protein eS24, UniProt P62847)
- RRP12 (RRP12-like protein, UniProt Q5JTH9)
- WDR74 (WD repeat-containing protein 74, UniProt Q6RFH5)
- RRBP1 (Ribosome-binding protein 1, UniProt Q9P2E9)

hu.MAP: huMAP3_01045.1
Evidence: machine learning method evidence used in automatic assertion (ECO:0008004)